Organism: Pseudomonas xionganensis. Proteins placed by automatic annotation (unreviewed entries).

Other members. Genes: lspA (GJV18_05080, A0A6I4KRE3)

Pathway: lipoprotein biosynthesis (signal peptide cleavage) (protein modification) in Pseudomonas xionganensis.
